(R)-noradrenaline biosynthesis in Homo sapiens

Class: Catecholamine biosynthesis. Proteins placed by automatic annotation (unreviewed entries).

Sub-pathway: (R)-noradrenaline from dopamine
Step 1 of 1: dopamine beta-monooxygenase (EC 1.14.17.1). Genes: DBH (Q5T382)
  dopamine + 2 L-ascorbate + O2 = (R)-noradrenaline + 2 monodehydro-L-ascorbate radical + H2O [RHEA:19117]
